# Nicotinate and nicotinamide metabolism - Paenibacillus cellulosilyticus
KEGG pathway pcel00760
Organism: Paenibacillus cellulosilyticus (Prokaryotes > Bacteria > Bacilli > Paenibacillus)
The steps and any description are KEGG's general ones. This genome's genes are matched to them by orthology.
Class: Metabolism > Metabolism of cofactors and vitamins

[NAD biosynthesis, aspartate => quinolinate => NAD (module M00115, complete in this genome)]
1. L-Aspartate => Iminoaspartate. L-Aspartate + Oxygen <=> Iminoaspartate + Hydrogen peroxide (R00481, EC 1.4.3.16). Catalysed by L-aspartate oxidase: nadB (HUB94_29985).
2. Iminoaspartate => Quinolinate. Quinolinate + 2 H2O + Orthophosphate <=> Iminoaspartate + Glycerone phosphate (R04292, EC 2.5.1.72). Catalysed by quinolinate synthase: nadA (HUB94_29980).
3. Quinolinate => Nicotinate D-ribonucleotide. Nicotinate D-ribonucleotide + Diphosphate + CO2 <=> Quinolinate + 5-Phospho-alpha-D-ribose 1-diphosphate (R03348, EC 2.4.2.19). Catalysed by nicotinate-nucleotide pyrophosphorylase (carboxylating): nadC (HUB94_29990).
4. Nicotinate D-ribonucleotide <=> Deamino-NAD+. ATP + Nicotinate D-ribonucleotide <=> Diphosphate + Deamino-NAD+ (R03005, EC 2.7.7.1, 2.7.7.18). Catalysed by nicotinamide-nucleotide adenylyltransferase: HUB94_04980; nicotinate-nucleotide adenylyltransferase: HUB94_01970.
5. Deamino-NAD+ => NAD+. ATP + Deamino-NAD+ + Ammonia <=> AMP + Diphosphate + NAD+ (R00189, EC 6.3.1.5). Catalysed by NAD+ synthase: nadE (HUB94_24255).

[Further reactions]
Nicotinate D-ribonucleotide <=> Nicotinate. Nicotinate D-ribonucleotide + Diphosphate + ADP + Orthophosphate <=> Nicotinate + 5-Phospho-alpha-D-ribose 1-diphosphate + ATP + H2O + H+ (R01724, EC 6.3.4.21). Catalysed by nicotinate phosphoribosyltransferase: HUB94_25135.
Nicotinate D-ribonucleoside <=> Nicotinate. Nicotinate D-ribonucleoside + Orthophosphate <=> Nicotinate + alpha-D-Ribose 1-phosphate + H+ (R02295, EC 2.4.2.1). Catalysed by purine-nucleoside phosphorylase: HUB94_13685.
Nicotinamide D-ribonucleotide <=> NAD+. ATP + Nicotinamide D-ribonucleotide <=> Diphosphate + NAD+ (R00137, EC 2.7.7.1, 2.7.7.18). Catalysed by nicotinamide-nucleotide adenylyltransferase: HUB94_04980; nicotinate-nucleotide adenylyltransferase: HUB94_01970.
NAD+ => NADP+. ATP + NAD+ <=> ADP + NADP+ (R00104, EC 2.7.1.23). Catalysed by NAD+ kinase: HUB94_22670.
NAD+ => Nicotinamide. NAD+ + Histone N6-acetyl-L-lysine + H2O <=> Nicotinamide + Histone-L-lysine + O-Acetyl-ADP-ribose + H+ (R10633, EC 2.3.1.286). Catalysed by NAD-dependent protein deacetylase/lipoamidase: HUB94_20805.
NAD+ => Nicotinamide. NAD+ + Protein N6-acetyl-L-lysine + H2O <=> Nicotinamide + Protein lysine + O-Acetyl-ADP-ribose + H+ (R10634, EC 2.3.1.286). Catalysed by NAD-dependent protein deacetylase/lipoamidase: HUB94_20805.
Nicotinamide D-ribonucleotide <=> Nicotinamide. Nicotinamide D-ribonucleotide + Diphosphate <=> Nicotinamide + 5-Phospho-alpha-D-ribose 1-diphosphate (R01271, EC 2.4.2.12). Catalysed by nicotinamide phosphoribosyltransferase: HUB94_04975.
Nicotinamide-beta-riboside <=> Nicotinamide. Nicotinamide-beta-riboside + Orthophosphate <=> Nicotinamide + alpha-D-Ribose 1-phosphate (R02294, EC 2.4.2.1). Catalysed by purine-nucleoside phosphorylase: HUB94_13685.

[Modules complete in this genome]
NAD biosynthesis, aspartate => quinolinate => NAD (M00115)
